# Penicillin and cephalosporin biosynthesis - Paramacrobiotus metropolitanus
KEGG pathway pmeo00311
Organism: Paramacrobiotus metropolitanus (Eukaryotes > Animals > other Ecdysozoa > Tardigrades)
Derived from the reference map by orthology, which does not show that the pathway is active here.
Class: Metabolism > Biosynthesis of other secondary metabolites

Penicillins (Penams) and cephalosporins (cephems) are beta-lactam antibiotics containing 6-aminopenicillanate (6-APA) and 7-aminocephalosporanate (7-ACA) nuclei, respectively. 6-APA and 7-ACA are key intermediates for a variety of semisynthetic penicillin and cephalosporin derivatives. Penicillins are produced only by fungi, while cephalosporins (including cephamycins) are produced by fungi and bacteria. Both antibiotics are synthesized from L-2-aminoadipate, L-cysteine and L-valine through a common pathway. It starts with the condensation of these three amino acids by the non-ribosomal peptide synthetase to form the tripeptide delta-(L-2-aminoadipyl)-L-cysteinyl-D-valine (ACV). The linear ACV tripeptide is then converted to bicyclic isopenicillin N by isopenicillin N synthase, in which the beta-lactam ring is formed. Isopenicillin N is the branch point of penicillin and cephalosporin pathways.

Penicillin biosynthesis, aminoadipate + cycteine + valine => penicillin (module M00672, partly present):
(1) L-2-Aminoadipate + L-Valine + L-Cysteine => delta-(L-2-Aminoadipyl)-L-cysteinyl-D-valine. L-2-Aminoadipate + L-Valine + L-Cysteine + 3 ATP + H2O <=> delta-(L-2-Aminoadipyl)-L-cysteinyl-D-valine + 3 AMP + 3 Diphosphate (R04870, EC 6.3.2.26). Catalysed by N-(5-amino-5-carboxypentanoyl)-L-cysteinyl-D-valine synthase: 129593796, 129595266.
(2) delta-(L-2-Aminoadipyl)-L-cysteinyl-D-valine => Isopenicillin N. delta-(L-2-Aminoadipyl)-L-cysteinyl-D-valine + Oxygen <=> Isopenicillin N + 2 H2O (R04872, EC 1.21.3.1). Catalysed by isopenicillin-N synthase: 129593743.
(3) Isopenicillin N => Penicillin. Reaction R06361. No gene is listed for this step.

Compounds on the reference map, across all species:
L-Cysteine; L-Valine; Penicillin; Cephalosporin C; L-2-Aminoadipate; 6-Aminopenicillanate; Deacetylcephalosporin C; (7R)-7-(5-Carboxy-5-oxopentanoyl)aminocephalosporinate; delta-(L-2-Aminoadipyl)-L-cysteinyl-D-valine; Isopenicillin N; Penicillin N; Deacetoxycephalosporin C; Cephamycin C; Penicilloic acid; O-Carbamoyl-deacetylcephalosporin C; 7a-Hydroxy-O-carbamoyl-deacetylcephalosporin C; 7-Aminocephalosporanic acid; (7R)-7-(4-Carboxybutanamido)cephalosporanate

Related pathways:
* Lysine degradation
